# Protein homeostasis > ubiquitin-proteasome system > ubiquitin-fold protein deconjugation > ubiquitin deconjugation > OTU deubiquitinase activities > deubiquitinase (OTU1)

Organism: Helianthus annuus
Source: MapMan bin assignment (PLAZA 5.0)

Genes assigned to this bin (1):
- HanXRQChr17g0559151

Identifier: 19.2.3.1.2.1
Parent bin: Protein homeostasis > ubiquitin-proteasome system > ubiquitin-fold protein deconjugation > ubiquitin deconjugation > OTU deubiquitinase activities
